Organism: Heyndrickxia shackletonii. Proteins placed by automatic annotation (unreviewed entries).

Sub-pathway: L-glutamate 5-semialdehyde from L-ornithine
Step 1 of 1: ornithine aminotransferase (EC 2.6.1.13). Genes: rocD (AN964_06615, A0A0Q3WVT4)
  a 2-oxocarboxylate + L-ornithine = L-glutamate 5-semialdehyde + an L-alpha-amino acid [RHEA:13877]

Sub-pathway: L-proline from L-glutamate 5-semialdehyde
Step 1 of 1: pyrroline-5-carboxylate reductase (EC 1.5.1.2). Genes: proC (AN964_08985, A0A0Q3TJ67), proC (AN964_11240, A0A0Q3TJ84)
  L-proline + NADP(+) = (S)-1-pyrroline-5-carboxylate + NADPH + 2 H(+) [RHEA:14109]
  L-proline + NAD(+) = (S)-1-pyrroline-5-carboxylate + NADH + 2 H(+) [RHEA:14105]

Pathway: L-proline biosynthesis (amino-acid biosynthesis) in Heyndrickxia shackletonii.
